Butanoate metabolism - Streptococcus orisratti subsp. futianensis FT1-55
KEGG pathway sori00650
Organism: Streptococcus orisratti subsp. futianensis FT1-55
Derived from the reference map by orthology, which does not show that the pathway is active here.
Only part of this genome's gene assignments is listed here.
Class: Metabolism > Carbohydrate metabolism

## Reactions
* Pyruvate => (S)-2-Acetolactate. (S)-2-Acetolactate + CO2 <=> 2 Pyruvate (R00226, EC 2.2.1.6). Catalysed by acetolactate synthase I/III small subunit: ilvN (ACOX92_03485).
* Butanal => Butanoyl-CoA. Butanal + CoA + NAD+ <=> Butanoyl-CoA + NADH + H+ (R01172, EC 1.2.1.10). Catalysed by acetaldehyde dehydrogenase / alcohol dehydrogenase: adhE (ACOX92_08150).
